# Photosynthesis > photophosphorylation > chlororespiration > NADH dehydrogenase-like (NDH) complex > electron donor-binding subcomplex E

Organism: Brassica oleracea
Source: MapMan bin assignment (PLAZA 5.0)

Photosynthesis > photophosphorylation > chlororespiration > NADH dehydrogenase-like (NDH) complex > electron donor-binding subcomplex E > component NdhS (2):
- BolC1t01839H
- BolC7t45814H

Photosynthesis > photophosphorylation > chlororespiration > NADH dehydrogenase-like (NDH) complex > electron donor-binding subcomplex E > component NdhT (1):
BolC9t56583H

Photosynthesis > photophosphorylation > chlororespiration > NADH dehydrogenase-like (NDH) complex > electron donor-binding subcomplex E > component NdhU (1):
- BolC9t58346H

Photosynthesis > photophosphorylation > chlororespiration > NADH dehydrogenase-like (NDH) complex > electron donor-binding subcomplex E > component NdhV (1):
BolC7t41517H

Identifier: 1.1.8.1.5
Parent bin: Photosynthesis > photophosphorylation > chlororespiration > NADH dehydrogenase-like (NDH) complex
Child terms with annotated genes: Photosynthesis > photophosphorylation > chlororespiration > NADH dehydrogenase-like (NDH) complex > electron donor-binding subcomplex E > component NdhS (2); Photosynthesis > photophosphorylation > chlororespiration > NADH dehydrogenase-like (NDH) complex > electron donor-binding subcomplex E > component NdhT (1); Photosynthesis > photophosphorylation > chlororespiration > NADH dehydrogenase-like (NDH) complex > electron donor-binding subcomplex E > component NdhU (1); Photosynthesis > photophosphorylation > chlororespiration > NADH dehydrogenase-like (NDH) complex > electron donor-binding subcomplex E > component NdhV (1)
